One subsystem of EMBL GEMs Erwinia oleae DAPP PG531, a genome-scale metabolic model of Erwinia oleae DAPP PG531: 5 reactions and 2 genes.
The model file names no subsystems; reactions are grouped by the subsystem or pathway that their identifiers have in BiGG, VMH, KEGG or MetaCyc, so a group may be only a fragment of its pathway.

- H2O + Cellobiose → 2 D-Glucose in the extracellular space. Beta glucosidase  cellobiose (EC 3.2.1.21, 3.2.1.74), encoded by WP_034946549.1.
- H2O + Alpha Methyl D glucoside → D-Glucose + Methanol in the extracellular space. Beta glucosidase  methyl alpha D glucoside (EC 3.2.1.21), encoded by WP_034946549.1.
- H2O + Beta Methylglucoside → D-Glucose + Methanol in the extracellular space. Beta glucosidase (EC 3.2.1.21), encoded by WP_034946549.1.
- H2O + Formamide → Formate + Ammonium in the cytosol. FORAMD (EC 3.5.1.49), encoded by WP_034950059.1.
- 2-Methylcitrate ⇌ Methylisocitrate in the cytosol. Methyl cis aconitase, no gene assigned.

Genes: WP_034946549.1, WP_034950059.1

Subsystem: Carbohydrates and related molecules